Organism: Parachlamydia acanthamoebae UV-7, genome GCF_000253035.1 (Chlamydiota); 5 of 8 orthologous groups of one pathway present.

- NtpA, Archaeal/vacuolar-type H+-ATPase catalytic subunit A/Vma1 (COG1155; EC 7.1.2.2): PUV_RS10895 (WP_013925493.1, 595 aa)
  ATP + H2O + 4 H(+)(in) = ADP + phosphate + 5 H(+)(out)
- NtpB, Archaeal/vacuolar-type H+-ATPase subunit B/Vma2 (COG1156; EC 7.1.2.2): PUV_RS10890 (WP_006342250.1, 438 aa)
  ATP + H2O + 4 H(+)(in) = ADP + phosphate + 5 H(+)(out)
- NtpI, Archaeal/vacuolar-type H+-ATPase subunit I/STV1 (COG1269; EC 7.1.2.2): PUV_RS10880 (WP_013925492.1, 639 aa)
  ATP + H2O + 4 H(+)(in) = ADP + phosphate + 5 H(+)(out)
- NtpE, Archaeal/vacuolar-type H+-ATPase subunit E/Vma4 (COG1390; EC 7.1.2.2): PUV_RS10905 (WP_013925494.1, 211 aa)
  ATP + H2O + 4 H(+)(in) = ADP + phosphate + 5 H(+)(out)
- NtpD, Archaeal/vacuolar-type H+-ATPase subunit D/Vma8 (COG1394; EC 7.1.2.2): PUV_RS10885 (WP_006342249.1, 216 aa)
  ATP + H2O + 4 H(+)(in) = ADP + phosphate + 5 H(+)(out)
Not found in this genome: NtpF (COG1436), NtpC (COG1527), NtpH (COG2811)

Pathway or system: A/V-type ATP synthase.
